A KEGG organism pathway
Organism: Aerosticca soli (Prokaryotes > Bacteria > other Gammaproteobacteria > Aerosticca)
Genes are placed on KEGG's reference pathway by orthology. The organism may not use every step.
Only part of this genome's gene assignments is listed here.

[Genes]
  ALSL_1866: molecular chaperone HtpG [K04079]

The pathway described above: Protein processing in endoplasmic reticulum - Aerosticca soli
KEGG pathway rbd04141
Class: Genetic Information Processing > Folding, sorting and degradation
